Organism: Halorubrum californiense DSM 19288. Proteins placed by automatic annotation (unreviewed entries).

Sub-pathway: L-homocysteine from S-adenosyl-L-homocysteine
Step 1 of 1: adenosylhomocysteinase (EC 3.13.2.1). Genes: ahcY (C463_12662, M0E3M6)
  S-adenosyl-L-homocysteine + H2O = L-homocysteine + adenosine [RHEA:21708]

Pathway: L-homocysteine biosynthesis (amino-acid biosynthesis) in Halorubrum californiense DSM 19288.
